# External stimuli response > carbon dioxide > sensing and signalling > signal transducer kinase (CBC)

Organism: Trochodendron aralioides
Source: MapMan bin assignment (PLAZA 5.0)

Genes assigned to this bin (3):
- TAR371G0599
- TAR374G1615
- TAR622G1140

Identifier: 26.2.1.4
Parent bin: External stimuli response > carbon dioxide > sensing and signalling
